Organism: Pyrus ussuriensis x Pyrus communis. Proteins placed by automatic annotation (unreviewed entries).

Other members. Genes: D8674_001090 (A0A5N5FAM3), D8674_031844 (A0A5N5FD78), D8674_005146 (A0A5N5FQL7), D8674_022667 (A0A5N5GKL5), D8674_038809 (A0A5N5H9E0), D8674_024312 (A0A5N5H9N5), D8674_032593 (A0A5N5HJH9), D8674_032576 (A0A5N5HNH6), D8674_026050 (A0A5N5I5W0)

Pathway: flavonoid biosynthesis (secondary metabolite biosynthesis) in Pyrus ussuriensis x Pyrus communis.
